Cationic antimicrobial peptide (CAMP) resistance - Rhodococcus rhodochrous
KEGG pathway rrt01503
Organism: Rhodococcus rhodochrous (Prokaryotes > Bacteria > Actinomycetota > Rhodococcus)
Derived from the reference map by orthology, which does not show that the pathway is active here.
Class: Human Diseases > Drug resistance: antimicrobial

[Genes]
  lytC_1 (4535765_00004): N-acetylmuramoyl-L-alanine amidase [K01448; EC 3.5.1.28]
  ppiA (4535765_00043): peptidylprolyl isomerase [K03767; EC 5.2.1.8]
  degQ_2 (4535765_01353): serine protease, C-terminal [K04771; EC 3.4.21.107]
